LOC101495938 targets
Cicer arietinum, PlantRegMap

Product: protein REVEILLE 3
Method: promoter scan with the factor's binding motif, no further support

Genes with the motif in their promoter (198):
LOC101495460, LOC101512583, LOC101515129, TRNAL-UAA, LOC101512907, LOC101499731, LOC101515033, LOC101507761, LOC101494810, LOC101503872, LOC101494181, LOC101492215, LOC101515530, LOC101497809, LOC101503708, LOC101510330, LOC101494442, LOC101495066, LOC101498992, LOC101501615, LOC101511259, LOC105852239, LOC101506425, LOC105851814, LOC101513948,
LOC101501089, LOC101514932, LOC101504074, LOC101502503, LOC101497535, LOC101514016, LOC101492351, LOC101496282, LOC101499880, LOC101493688, LOC101488894, LOC101489001, LOC101496455, LOC101503394, LOC101493293, UGT71G3, LOC101499668, LOC101491994, LOC101508833, LOC101511126, LOC101501047, LOC101507633, LOC101504982, LOC101499821, LOC101506924,
LOC101512957, LOC101511237, LOC101496876, LOC101511182, LOC101492849, LOC101509303, LOC101502212, LOC101492355, LOC101499372, LOC101494682, LOC101504130, LOC101513491, LOC105851784, LOC101502544, LOC101492760, LOC105851842, LOC101514560, LOC101489615, LOC101496468, LOC101493297, LOC101497892, LOC101489253, LOC105851866, LOC101504189, LOC101505714,
LOC101497387, LOC101491467, LOC101490571, LOC101493664, LOC101501016, LOC101497379, LOC101504528, LOC105852577, LOC101509952, LOC101505329, LOC101496453, LOC101494624, LOC101501244, LOC101502361, LOC101503142, LOC101493115, LOC101502395, LOC101500385, LOC101501880, LOC101507428, LOC101499143, LOC101504414, LOC101511731, LOC101498840, LOC101512504,
LOC101492041, LOC101508493, LOC101492667, LOC101504186, LOC101495604, LOC101500632, LOC101497669, LOC101498316, LOC101500038, LOC101503843, LOC101501168, LOC101501525, LOC101506641, LOC101505801, LOC101490174, LOC101510693, LOC101511572, LOC101489306, LOC101508945, LOC101499906, LOC101509248, LOC101511215, LOC101500686, LOC101511724, LOC101491848,
LOC101492589, LOC101499649, LOC101513013, LOC101513990, LOC101491993, LOC101513752, LOC101505384, LOC101506601, LOC101507051, LOC101509900, LOC101508132, LOC105852114, LOC101514699, TRNAF-GAA, LOC101497808, LOC101507006, LOC101497609, LOC101504667, LOC101505054, LOC101497502, LOC101494965, LOC101509817, LOC101508106, LOC101497028, LOC101501497,
LOC101493861, LOC101493741, LOC101510229, LOC101507889, UGT73AC1, LOC105851633, LOC101512810, LOC105853029, LOC101502974, LOC101501632, LOC101514952, LOC101506950, LOC101497856, LOC101514710, LOC101504717, LOC101497370, LOC101490054, LOC101515710, LOC101514974, LOC101489307, LOC101510541, LOC101494449, LOC105851910, LOC101505121, LOC101514601,
LOC101508736, LOC101509547, LOC101494168, LOC101494817, LOC101495678, LOC101515700, LOC101508556, LOC101501728, LOC105851145, LOC105852724, LOC101504261, LOC101497410, LOC101510529, LOC101508969, LOC101514909, LOC101497006, LOC101496801, LOC101500626, LOC101512193, LOC101489460, LOC101513305, LOC101514190, LOC101502317
